# Cysteine and methionine metabolism - Octadecabacter temperatus
KEGG pathway otm00270
Organism: Octadecabacter temperatus (Prokaryotes > Bacteria > Alphaproteobacteria > Octadecabacter)
Projected from a reference pathway through KEGG orthologs, so not all of it need apply to this organism.
Class: Metabolism > Amino acid metabolism

Cysteine and methionine are sulfur-containing amino acids. Cysteine is synthesized from serine through different pathways in different organism groups. In bacteria and plants, cysteine is converted from serine (via acetylserine) by transfer of hydrogen sulfide. In animals, methionine-derived homocysteine is used as sulfur source and its condensation product with serine (cystathionine) is converted to cysteine. Cysteine is metabolized to pyruvate in multiple routes. Methionine is an essential amino acid, which animals cannot synthesize. In bacteria and plants, methionine is synthesized from aspartate. S-Adenosylmethionine (SAM), synthesized from methionine and ATP, is a methyl group donor in many important transfer reactions including DNA methylation for regulation of gene expression. SAM may also be used to regenerate methionine in the methionine salvage pathway.

## Cysteine biosynthesis, serine => cysteine (module M00021, complete in this genome)
1) L-Serine <=> O-Acetyl-L-serine. L-Serine + Acetyl-CoA <=> O-Acetyl-L-serine + CoA (R00586, EC 2.3.1.30). Catalysed by serine O-acetyltransferase: cysE (OSB_19390).
2) O-Acetyl-L-serine + Hydrogen sulfide => L-Cysteine. O-Acetyl-L-serine + Hydrogen sulfide <=> L-Cysteine + Acetate (R00897, EC 2.5.1.47). Catalysed by cysteine synthase: mccA (OSB_12970).

## Methionine biosynthesis, aspartate => homoserine => methionine (module M00017, partly present)
1) L-Aspartate => 4-Phospho-L-aspartate. ATP + L-Aspartate <=> ADP + 4-Phospho-L-aspartate (R00480, EC 2.7.2.4). Catalysed by aspartate kinase: ask (OSB_07600).
2) 4-Phospho-L-aspartate => L-Aspartate 4-semialdehyde. L-Aspartate 4-semialdehyde + Orthophosphate + NADP+ <=> 4-Phospho-L-aspartate + NADPH + H+ (R02291, EC 1.2.1.11). Catalysed by aspartate-semialdehyde dehydrogenase: asd2 (OSB_00990).
3) L-Aspartate 4-semialdehyde <=> L-Homoserine. L-Homoserine + NAD+ <=> L-Aspartate 4-semialdehyde + NADH + H+ (R01773, EC 1.1.1.3). Catalysed by homoserine dehydrogenase: hom (OSB_22570). Alternatively: L-Homoserine + NADP+ <=> L-Aspartate 4-semialdehyde + NADPH + H+ (R01775, EC 1.1.1.3). Catalysed by homoserine dehydrogenase: hom.
4) L-Homoserine <=> O-Succinyl-L-homoserine. Succinyl-CoA + L-Homoserine <=> CoA + O-Succinyl-L-homoserine (R01777, EC 2.3.1.46). Catalysed by homoserine O-succinyltransferase/O-acetyltransferase: metA (OSB_14050).
5) O-Succinyl-L-homoserine => L-Cystathionine. Reaction R03260. No gene is listed for this step.
6) From the product of step 3: L-Homoserine => O-Phospho-L-homoserine. Reaction R01771. No gene is listed for this step.
7) O-Phospho-L-homoserine => L-Cystathionine. Reaction R13363. No gene is listed for this step.
8) L-Cystathionine => L-Homocysteine. L-Cystathionine + H2O <=> L-Homocysteine + Ammonia + Pyruvate (R01286, EC 4.4.1.13). Catalysed by cysteine-S-conjugate beta-lyase: patB (OSB_01970).
9) L-Homocysteine => L-Methionine. 5-Methyltetrahydrofolate + L-Homocysteine <=> Tetrahydrofolate + L-Methionine (R00946, EC 2.1.1.13). Catalysed by 5-methyltetrahydrofolate--homocysteine methyltransferase: acsE (OSB_15390), yitJ (OSB_17760).

## Methionine degradation (module M00035, partly present)
1) L-Methionine => S-Adenosyl-L-methionine. Orthophosphate + Diphosphate + S-Adenosyl-L-methionine <=> ATP + L-Methionine + H2O (R00177, EC 2.5.1.6). Catalysed by S-adenosylmethionine synthetase: metK (OSB_24540).
2) S-Adenosyl-L-methionine => S-Adenosyl-L-homocysteine. Reaction R04858. No gene is listed for this step.
3) S-Adenosyl-L-homocysteine => L-Homocysteine. S-Adenosyl-L-homocysteine + H2O <=> Adenosine + L-Homocysteine (R00192, EC 3.13.2.1). Catalysed by adenosylhomocysteinase: ahcY (OSB_32360).
4) L-Serine + L-Homocysteine => L-Cystathionine. Reaction R01290. No gene is listed for this step.

## Further reactions
- 5'-Methylthioadenosine => S-Methyl-5-thio-D-ribose 1-phosphate. 5'-Methylthioadenosine + Orthophosphate <=> Adenine + S-Methyl-5-thio-D-ribose 1-phosphate (R01402, EC 2.4.2.28). Catalysed by 5'-methylthioadenosine phosphorylase: mtnP (OSB_07670); purine-nucleoside/S-methyl-5'-thioadenosine phosphorylase / adenosine deaminase: yfiH (OSB_06830).
- L-Methionine => Methanethiol. L-Methionine + H2O <=> Methanethiol + Ammonia + 2-Oxobutanoate (R00654, EC 4.4.1.11). Catalysed by methionine-gamma-lyase: mdeA_1 (OSB_03240).
- Methanethiol => L-Methionine. O-Acetyl-L-homoserine + Methanethiol <=> L-Methionine + Acetate (R00651, EC 2.5.1.49). Catalysed by O-acetylhomoserine (thiol)-lyase: mdeA_2 (OSB_10550).
- L-Homoserine => O-Acetyl-L-homoserine. Acetyl-CoA + L-Homoserine <=> CoA + O-Acetyl-L-homoserine (R01776, EC 2.3.1.31). Catalysed by homoserine O-succinyltransferase/O-acetyltransferase: metA.
- O-Acetyl-L-homoserine => L-Homocysteine. O-Acetyl-L-homoserine + Hydrogen sulfide <=> L-Homocysteine + Acetate (R01287, EC 2.5.1.49). Catalysed by O-acetylhomoserine (thiol)-lyase: mdeA_2.
- O-Acetyl-L-homoserine => L-Homocysteine. O-Acetyl-L-homoserine + Thiosulfate + Thioredoxin + H+ <=> L-Homocysteine + Sulfite + Thioredoxin disulfide + Acetate (R02026). Catalysed by O-acetylhomoserine (thiol)-lyase: mdeA_2.
- 2-Oxobutanoate <=> (S)-2-Aminobutanoate. (S)-2-Aminobutanoate + 2-Oxoglutarate <=> 2-Oxobutanoate + L-Glutamate (R10991, EC 2.6.1.42). Catalysed by branched-chain amino acid aminotransferase: ilvE_1 (OSB_22810), ilvE_2 (OSB_31250).
- (S)-2-Aminobutanoate => gamma-L-Glutamyl-L-2-aminobutyrate. ATP + L-Glutamate + (S)-2-Aminobutanoate <=> ADP + Orthophosphate + gamma-L-Glutamyl-L-2-aminobutyrate (R10993, EC 6.3.2.2). Catalysed by glutamate---cysteine ligase: gshA (OSB_29010).
- O-Succinyl-L-homoserine => L-Homocysteine. O-Succinyl-L-homoserine + Hydrogen sulfide <=> L-Homocysteine + Succinate (R01288, EC 2.5.1.-). Catalysed by O-succinylhomoserine sulfhydrylase: metZ (OSB_09590).
- L-Cysteine <=> Pyruvate. L-Cysteine + H2O <=> Hydrogen sulfide + Pyruvate + Ammonia (R00782, EC 4.4.1.13). Catalysed by cysteine-S-conjugate beta-lyase: patB.
- 3-Sulfino-L-alanine => 3-Sulfinylpyruvate. 3-Sulfino-L-alanine + 2-Oxoglutarate <=> 3-Sulfinylpyruvate + L-Glutamate (R02619, EC 2.6.1.1). Catalysed by aspartate aminotransferase: OSB_09840; aspartate aminotransferase: tyrB (OSB_01530).
- Mercaptopyruvate => Pyruvate. Mercaptopyruvate + Thioredoxin <=> Hydrogen sulfide + Pyruvate + Thioredoxin disulfide (R03105, EC 2.8.1.2). Catalysed by thiosulfate/3-mercaptopyruvate sulfurtransferase: sseA (OSB_01540).
- L-Cysteine <=> Mercaptopyruvate. L-Cysteine + 2-Oxoglutarate <=> Mercaptopyruvate + Glutamate (R00896, EC 2.6.1.1). Catalysed by aspartate aminotransferase: OSB_09840; aspartate aminotransferase: tyrB.
- L-Cysteate <=> 3-Sulfopyruvate. L-Cysteate + 2-Oxoglutarate <=> 3-Sulfopyruvate + L-Glutamate (R02433, EC 2.6.1.1). Catalysed by aspartate aminotransferase: OSB_09840; aspartate aminotransferase: tyrB.
- L-Cystine => Thiocysteine. L-Cystine + H2O <=> Pyruvate + Ammonia + Thiocysteine (R02408, EC 4.4.1.13). Catalysed by cysteine-S-conjugate beta-lyase: patB.
- L-Serine => Dehydroalanine. L-Serine <=> Dehydroalanine + H2O (R00590, EC 4.3.1.17). Catalysed by L-serine dehydratase: tdcG (OSB_10370).
- O-Phospho-L-serine <=> 3-Phosphonooxypyruvate. O-Phospho-L-serine + 2-Oxoglutarate <=> 3-Phosphonooxypyruvate + L-Glutamate (R04173, EC 2.6.1.52). Catalysed by phosphoserine aminotransferase: serC (OSB_00300).
- 3-Phosphonooxypyruvate <=> 3-Phospho-D-glycerate. 3-Phospho-D-glycerate + NAD+ <=> 3-Phosphonooxypyruvate + NADH + H+ (R01513, EC 1.1.1.95). Catalysed by D-3-phosphoglycerate dehydrogenase / 2-oxoglutarate reductase: serA (OSB_00290).
- O-Phospho-L-serine => L-Cysteine. O-Phospho-L-serine + Hydrogen sulfide <=> L-Cysteine + Orthophosphate (R07274, EC 2.5.1.47). Catalysed by cysteine synthase: mccA.
- L-Methionine S-oxide => L-Methionine. L-Methionine + Thioredoxin disulfide + H2O <=> L-Methionine S-oxide + Thioredoxin (R02025, EC 1.8.4.14). Catalysed by L-methionine (R)-S-oxide reductase: msrC (OSB_30310).
- (2R)-3-Sulfolactate <=> 3-Sulfopyruvate. (2R)-3-Sulfolactate + NAD+ <=> 3-Sulfopyruvate + NADH + H+ (R07136, EC 1.1.1.37). Catalysed by malate dehydrogenase: mdh (OSB_04730).
- (2R)-3-Sulfolactate <=> 3-Sulfopyruvate. (2R)-3-Sulfolactate + NADP+ <=> 3-Sulfopyruvate + NADPH + H+ (R07137, EC 1.1.1.338). Catalysed by (2R)-3-sulfolactate dehydrogenase (NADP+): comC (OSB_22100).

## Compounds on the reference map, across all species
S-Adenosyl-L-methionine; S-Adenosyl-L-homocysteine; Pyruvate; L-Alanine; L-Aspartate; Glutathione; Sulfate; L-Serine; L-Methionine; Sulfite; L-Cysteine; 2-Oxobutanoate; L-Homocysteine; 5'-Methylthioadenosine; 3-Phospho-D-glycerate; L-Homoserine; Hydrogen sulfide; Methanethiol; L-Aspartate 4-semialdehyde; L-Cystine; L-Cysteate; 3-Sulfino-L-alanine; D-Cysteine; Mercaptopyruvate; O-Acetyl-L-serine; O-Phospho-L-serine; O-Acetyl-L-homoserine; O-Succinyl-L-homoserine; S-Adenosylmethioninamine; 4-Methylthio-2-oxobutanoic acid; 1-Aminocyclopropane-1-carboxylate; L-Homocystine; Thiocysteine; Dehydroalanine; L-Cystathionine; (S)-2-Aminobutanoate; L-Methionine S-oxide; 4-Phospho-L-aspartate; 5-Methylthio-D-ribose; N-Formylmethionine; 3-Phosphonooxypyruvate; S-Inosyl-L-homocysteine; S-Ribosyl-L-homocysteine; S-Methyl-5-thio-D-ribose 1-phosphate; S-Methyl-5-thio-D-ribulose 1-phosphate; Nicotianamine; Aminoacyl-L-methionine; S-Glutathionyl-L-cysteine; 3-Sulfinylpyruvate; 3-Sulfopyruvate; 3-Mercaptolactate; S-Sulfo-L-cysteine; Ethylene; 3-(Methylthio)propanoate; Sulfur dioxide; 1-Deoxy-D-xylulose 5-phosphate; HSO3-; (S)-3-Sulfolactate; (2R)-3-Sulfolactate; 1,2-Dihydroxy-5-(methylthio)pent-1-en-3-one; 2,3-Diketo-5-methylthiopentyl-1-phosphate; 2-Hydroxy-3-keto-5-methylthiopentenyl-1-phosphate; N-Acyl-L-homoserine lactone; 5'-S-Methyl-5'-thioinosine; gamma-L-Glutamyl-L-2-aminobutyrate; Ophthalmate; S-Methyl-1-thio-D-xylulose 5-phosphate

## Modules complete in this genome
- Cysteine biosynthesis, serine => cysteine (M00021)

## Related pathways
- Glycolysis / Gluconeogenesis; Alanine, aspartate and glutamate metabolism; Glycine, serine and threonine metabolism; Valine, leucine and isoleucine biosynthesis; Taurine and hypotaurine metabolism; Glutathione metabolism; Pyruvate metabolism; Propanoate metabolism; Pantothenate and CoA biosynthesis; Terpenoid backbone biosynthesis; Sulfur metabolism
